Organism: Arthrobacter mobilis. Proteins placed by automatic annotation (unreviewed entries).

Member: pyridoxal 5'-phosphate synthase (glutamine hydrolyzing) (EC 4.3.3.6). Genes: pdxS (HGG74_05955, A0A7X6HBL0)
  aldehydo-D-ribose 5-phosphate + D-glyceraldehyde 3-phosphate + L-glutamine = pyridoxal 5'-phosphate + L-glutamate + phosphate + 3 H2O + H(+) [RHEA:31507]
Member: pyridoxal 5'-phosphate synthase (glutamine hydrolyzing) (EC 4.3.3.6); glutaminase (EC 3.5.1.2). Genes: pdxT (HGG74_05930, A0A7X6HD86)
  aldehydo-D-ribose 5-phosphate + D-glyceraldehyde 3-phosphate + L-glutamine = pyridoxal 5'-phosphate + L-glutamate + phosphate + 3 H2O + H(+) [RHEA:31507]
  L-glutamine + H2O = L-glutamate + NH4(+) [RHEA:15889]

Pathway: pyridoxal 5'-phosphate biosynthesis (cofactor biosynthesis) in Arthrobacter mobilis.
